Limosilactobacillus fermentum HFD1

Carbohydrate-active enzymes of this genome, by CAZy family (locus or protein name [GenBank protein]).
Taxonomy ID: 1613
Lineage: cellular organisms; Bacteria; Bacillati; Bacillota; Bacilli; Lactobacillales; Lactobacillaceae; Limosilactobacillus
Glycoside Hydrolases (GH) in 18 proteins; GlycosylTransferases (GT) in 24 proteins; Carbohydrate-Binding Modules (CBM) in 7 proteins

GH2
  HCY95_00299 (LacL) [QIX57890.1]
GH3
  HCY95_00147 (fragment) [QIX57753.1]
GH8
  HCY95_01920 [QIX59460.1]
GH13
  HCY95_00784 (MalL) [QIX58348.1]
GH25+CBM50+CBM50+CBM50
  HCY95_01381 [QIX58942.1]
GH32
  HCY95_01819 (ScrB) [QIX59359.1]
GH36
  HCY95_02056 (AgaA) [QIX59596.1]
GH43+CBM91
  HCY95_00466 (XloA) [QIX58054.1]
GH65
  HCY95_00029 (MalP) [QIX57637.1]
GH70
  HCY95_01322 [QIX58884.1]
GH73
  HCY95_01843 (Lytg_2) [QIX59383.1]
  HCY95_01607 [QIX59154.1]
  HCY95_01604 [QIX59151.1]
  HCY95_01523 [QIX59083.1]
  HCY95_01686 (Lytg_1) [QIX59232.1]
GH73+CBM50+CBM50+CBM50+CBM50+CBM50
  HCY95_02087 [QIX59627.1]
GHnc
  HCY95_01392 (Smc_4) [QIX58953.1]
GT2
  HCY95_01602 (CsbB) [QIX59149.1]
  HCY95_00118 [QIX57724.1]
  HCY95_00117 (ArnC) [QIX57723.1]
  HCY95_00107 (WbbD) [QIX57713.1]
  HCY95_01597 [QIX59144.1]
  HCY95_01921 [QIX59461.1]
  HCY95_01283 (GlyG) (fragment) [QIX58845.1]
  HCY95_01600 (YkoT) [QIX59147.1]
GT4
  HCY95_00057 (Gtfa_1) [QIX57665.1]
  HCY95_01578 [QIX59125.1]
  HCY95_00110 (Epsf_1) [QIX57716.1]
  HCY95_01577 (CpoA) [QIX59124.1]
  HCY95_00058 (Gtfa_2) [QIX57666.1]
GT28
  HCY95_00636 (MurG) [QIX58201.1]
GT32
  HCY95_00112 [QIX57718.1]
  HCY95_00121 [QIX57727.1]
GT51
  HCY95_01508 (PbpF) [QIX59069.1]
  HCY95_01298 (PbpA) [QIX58860.1]
GT111
  HCY95_01613 [QIX59160.1]
GT113
  HCY95_01598 (WbbI) [QIX59145.1]
GT119
  HCY95_00666 (FtsW) [QIX58231.1]
  HCY95_00509 (RodA) [QIX58095.1]
GT122
  HCY95_00111 [QIX57717.1]
GT125
  HCY95_01612 [QIX59159.1]
CBM34+GH13
  HCY95_00735 (BbmA) [QIX58299.1]
CBM50
  HCY95_00445 [QIX58034.1]
  HCY95_00578 [QIX58164.1]
  HCY95_01550 [QIX59110.1]